L-lysine degradation via saccharopine pathway in Gymnodraco acuticeps

Class: Amino-acid degradation. Proteins placed by automatic annotation (unreviewed entries).

Sub-pathway: glutaryl-CoA from L-lysine
Step 1 of 6: saccharopine dehydrogenase (NADP(+), L-lysine-forming) (EC 1.5.1.8); saccharopine dehydrogenase (NAD(+), L-glutamate-forming) (EC 1.5.1.9). Genes: aass (A0A6P8T2V5)
  L-saccharopine + NADP(+) + H2O = L-lysine + 2-oxoglutarate + NADPH + H(+) [RHEA:19373]
  L-saccharopine + NAD(+) + H2O = (S)-2-amino-6-oxohexanoate + L-glutamate + NADH + H(+) [RHEA:24520]

Not placed at a step:
Other members. Genes: LOC117533813 (A0A6P8STG4), dlst (A0A6P8VQ24)
